Glutamate metabolism in Atopobium rimae ATCC 49626
Subsystem of AGORA2 Atopobium rimae ATCC 49626, a genome-scale metabolic model of Atopobium rimae ATCC 49626, version 2.01. It holds 6 reactions and 10 genes.

1. glutamate racemase (GLUR), EC 5.1.1.3
   D-Glutamate <-> L-glutamate  (cytosol)
   Genes: 553184.4.1460.peg
   MetaNetX MNXR31606

2. Glutamine Synthetase (GLNS), EC 6.3.1.2
   ATP + L-glutamate + Ammonium -> ADP + L-glutamine + H+ + phosphate  (cytosol)
   Genes: 553184.4.1342_19.peg or 553184.4.380_18.peg
   Rhea 16172; KEGG R00253; MetaNetX MNXR100024

3. L-Glutamate:NADP+ oxidoreductase (transaminating) (GLUOX), EC 1.4.1.13
   2 L-glutamate + NADP+ <-> 2-Oxoglutarate + L-glutamine + H+ + NADPH  (cytosol)
   Genes: unknown gene and (g.2245.peg.627 or g.2245.peg.1281)
   MetaNetX MNXR31609

4. glutamate dehydrogenase (NADP) (GLUDy), EC 1.4.1.4
   L-glutamate + H2O + NADP+ <-> 2-Oxoglutarate + H+ + NADPH + Ammonium  (cytosol)
   Genes: 553184.4.268_8.peg
   MetaNetX MNXR82980

5. glutamate synthase (NADH2) (GLUSx), EC 1.4.1.13
   2-Oxoglutarate + L-glutamine + H+ + NADH -> 2 L-glutamate + NAD+  (cytosol)
   Genes: 553184.4.1250_2.peg or 553184.4.910_2.peg
   MetaNetX MNXR31608

6. glutamate synthase (NADPH) (GLUSy), EC 1.4.1.13
   2-Oxoglutarate + L-glutamine + H+ + NADPH -> 2 L-glutamate + NADP+  (cytosol)
   Genes: 553184.4.peg.1250 or 553184.4.peg.910